Pathway: Base excision repair - Pediococcus acidilactici
KEGG pathway paci03410
Organism: Pediococcus acidilactici (Prokaryotes > Bacteria > Bacilli > Pediococcus)
The steps and any description are KEGG's general ones. This genome's genes are matched to them by orthology.
Class: Genetic Information Processing > Replication and repair

Base excision repair (BER) is the predominant DNA damage repair pathway for the processing of small base lesions, derived from oxidation and alkylation damages. BER is normally defined as DNA repair initiated by lesion-specific DNA glycosylases and completed by either of the two sub-pathways: short-patch BER where only one nucleotide is replaced and long-patch BER where 2-13 nucleotides are replaced. Each sub-pathway of BER relies on the formation of protein complexes that assemble at the site of the DNA lesion and facilitate repair in a coordinated fashion. This process of complex formation appears to provide an increase in specificity and efficiency to the BER pathway, thereby facilitating the maintenance of genome integrity by preventing the accumulation of highly toxic repair intermediates.

## Genes
A4V11_09135: uracil-DNA glycosylase [K03648; EC 3.2.2.27]
A4V11_00700: DNA-formamidopyrimidine glycosylase [K10563; EC 3.2.2.23, 4.2.99.18]
A4V11_03445: DNA-3-methyladenine glycosylase [K01246; EC 3.2.2.20]
A4V11_06805: 3-methyladenine DNA glycosylase [K01246; EC 3.2.2.20]
A4V11_05475: exodeoxyribonuclease III [K01142; EC 3.1.11.2]
A4V11_02375: deoxyribonuclease IV [K01151; EC 3.1.21.2]
A4V11_00695: DNA polymerase I [K02335; EC 2.7.7.7]
A4V11_02590: single-stranded-DNA-specific exonuclease RecJ [K07462; EC 3.1.-.-]
ligA (A4V11_05470): DNA ligase (NAD(+)) LigA [K01972; EC 6.5.1.2]
